NADH dehydrogenase in Yersinia enterocolitica sub enterocolitica 8081

Genome GCF_000009345.1 (Gammaproteobacteria); 14 of 15 orthologous groups present.

- NuoB, NADH:ubiquinone oxidoreductase 20 kD subunit (chain B) or related Fe-S oxidoreductase (COG0377; EC 7.1.1.2): YE_RS06830 (WP_002210278.1, 225 aa)
- NuoD, NADH:ubiquinone oxidoreductase 49 kD subunit (chain D) (COG0649; EC 7.1.1.2): YE_RS06835 (WP_011815938.1, 598 aa)
- NuoK, NADH:ubiquinone oxidoreductase subunit 11 or 4L (chain K) (COG0713; EC 7.1.1.2): YE_RS06870 (WP_005159229.1, 100 aa)
- NuoA, NADH:ubiquinone oxidoreductase subunit 3 (chain A) (COG0838; EC 7.1.1.2): YE_RS06825 (WP_162484190.1, 152 aa)
- NuoJ, NADH:ubiquinone oxidoreductase subunit 6 (chain J) (COG0839; EC 7.1.1.2): YE_RS06865 (WP_005159228.1, 181 aa)
- NuoC, NADH:ubiquinone oxidoreductase 27 kD subunit (chain C) (COG0852; EC 7.1.1.2): YE_RS06835 (WP_011815938.1, 598 aa)
- NuoH, NADH:ubiquinone oxidoreductase subunit 1 (chain H) (COG1005; EC 7.1.1.2): YE_RS06855 (WP_005159221.1, 325 aa)
- NuoN, NADH:ubiquinone oxidoreductase subunit 2 (chain N) (COG1007; EC 7.1.1.2): YE_RS06885 (WP_011815945.1, 485 aa)
- NuoM, NADH:ubiquinone oxidoreductase subunit 4 (chain M) (COG1008; EC 7.1.1.2): YE_RS06880 (WP_011815944.1, 507 aa)
- NuoL, Membrane H+-translocase/NADH:ubiquinone oxidoreductase subunit 5 (chain L)/Multisubunit Na+/H+ antiporter, MnhA subunit (COG1009; EC 7.1.1.2): YE_RS06875 (WP_011815943.1, 614 aa), YE_RS14000 (WP_005168281.1, 489 aa)
- NuoG, NADH dehydrogenase/NADH:ubiquinone oxidoreductase 75 kD subunit (chain G) (COG1034; EC 7.1.1.2): YE_RS06850 (WP_011815941.1, 914 aa)
- NuoI, Formate hydrogenlyase subunit 6/NADH:ubiquinone oxidoreductase 23 kD subunit (chain I) (COG1143; EC 7.1.1.2): YE_RS05190 (WP_005159423.1, 86 aa), YE_RS06860 (WP_011815942.1, 180 aa), YE_RS10525 (WP_011816353.1, 1177 aa), YE_RS14020 (WP_011816732.1, 195 aa)
- NuoF, NADH:ubiquinone oxidoreductase, NADH-binding 51 kD subunit (chain F) (COG1894; EC 7.1.1.2): YE_RS06845 (WP_011815940.1, 456 aa)
- NuoE, NADH:ubiquinone oxidoreductase 24 kD subunit (chain E) (COG1905; EC 7.1.1.2): YE_RS06840 (WP_042661369.1, 187 aa)
Not found in this genome: NDUFA12 (COG3761)
